Organism: Rattus norvegicus (translated from human by orthology)
Evidence: text mining, prediction, high-throughput screens or automatic expansion of pathway diagrams; not curated as such by hand

Text-mined or predicted regulation:
- Transcription factors without a cited paper, each regulates transcription of [this gene product]: Ets1, Hnf4a, Tfap2c [PAZAR, DoRothEA confidence D]

Target: Pex11a
Identifier: O70597
Protein name: Peroxisomal membrane protein 11A